Jsrp1
Organism: Mus musculus (translated from human by orthology)
Identifier: M0QW57

Regulation collected from pathway and interaction resources:
- Binding partners, no direction known: Stx8 [HuRI, IntAct; PMID 32296183]